Organism: Marchantia polymorpha
Source: MapMan bin assignment (PLAZA 5.0)

Subunit alpha (1):
Mapoly0151s0003

Subunit beta (1):
Mapoly0074s0013

Accessory subunit (1):
Mapoly0007s0130

MapMan bin: Vesicle trafficking > post-Golgi trafficking > vesicle tethering > RAB-GTPase membrane association > RAB-GTPase geranylgeranyltransferase (RGT) complex
Identifier: 22.3.4.4.1
Parent bin: Vesicle trafficking > post-Golgi trafficking > vesicle tethering > RAB-GTPase membrane association
Child terms with annotated genes: Vesicle trafficking > post-Golgi trafficking > vesicle tethering > RAB-GTPase membrane association > RAB-GTPase geranylgeranyltransferase (RGT) complex > subunit alpha (1); Vesicle trafficking > post-Golgi trafficking > vesicle tethering > RAB-GTPase membrane association > RAB-GTPase geranylgeranyltransferase (RGT) complex > subunit beta (1); Vesicle trafficking > post-Golgi trafficking > vesicle tethering > RAB-GTPase membrane association > RAB-GTPase geranylgeranyltransferase (RGT) complex > accessory subunit (1)
